Aminoacyl-tRNA biosynthesis - Enterococcus saccharolyticus
KEGG pathway esy00970
Organism: Enterococcus saccharolyticus (Prokaryotes > Bacteria > Bacilli > Enterococcus)
Derived from the reference map by orthology, which does not show that the pathway is active here.
Only part of this genome's gene assignments is listed here.
Class: Genetic Information Processing > Translation

## Reactions
* L-Tyrosine => L-Tyrosyl-tRNA(Tyr). ATP + L-Tyrosine + tRNA(Tyr) <=> AMP + Diphosphate + L-Tyrosyl-tRNA(Tyr) (R02918, EC 6.1.1.1). Catalysed by tyrosyl-tRNA synthetase: tyrS (ACMHDP_04705).
* L-Arginine => L-Arginyl-tRNA(Arg). ATP + L-Arginine + tRNA(Arg) <=> AMP + Diphosphate + L-Arginyl-tRNA(Arg) (R03646, EC 6.1.1.19). Catalysed by arginyl-tRNA synthetase: argS (ACMHDP_00680).
* L-Asparagine => L-Asparaginyl-tRNA(Asn). ATP + L-Asparagine + tRNA(Asn) <=> AMP + Diphosphate + L-Asparaginyl-tRNA(Asn) (R03648, EC 6.1.1.22). Catalysed by asparaginyl-tRNA synthetase: asnS (ACMHDP_04170).
* L-Asparaginyl-tRNA(Asn) => L-Aspartyl-tRNA(Asn). L-Asparaginyl-tRNA(Asn) + L-Glutamate + Orthophosphate + ADP <=> L-Aspartyl-tRNA(Asn) + L-Glutamine + ATP + H2O (R04212, EC 6.3.5.6). Catalysed by aspartyl-tRNA(Asn)/glutamyl-tRNA(Gln) amidotransferase subunit B: gatB (ACMHDP_03100); aspartyl-tRNA(Asn)/glutamyl-tRNA(Gln) amidotransferase subunit C: gatC (ACMHDP_03110).
* L-Cysteine => L-Cysteinyl-tRNA(Cys). ATP + L-Cysteine + tRNA(Cys) <=> AMP + Diphosphate + L-Cysteinyl-tRNA(Cys) (R03650, EC 6.1.1.16). Catalysed by cysteinyl-tRNA synthetase: cysS (ACMHDP_09315).
* L-Glutamate => L-Glutamyl-tRNA(Gln). ATP + L-Glutamate + tRNA(Gln) <=> AMP + Diphosphate + L-Glutamyl-tRNA(Gln) (R03651, EC 6.1.1.24). Catalysed by nondiscriminating glutamyl-tRNA synthetase: gltX (ACMHDP_09325).
* Glutaminyl-tRNA => L-Glutamyl-tRNA(Gln). Glutaminyl-tRNA + L-Glutamate + Orthophosphate + ADP <=> L-Glutamyl-tRNA(Gln) + L-Glutamine + ATP + H2O (R03905, EC 6.3.5.7). Catalysed by aspartyl-tRNA(Asn)/glutamyl-tRNA(Gln) amidotransferase subunit B: gatB; aspartyl-tRNA(Asn)/glutamyl-tRNA(Gln) amidotransferase subunit C: gatC.
* Glycine => Glycyl-tRNA(Gly). ATP + Glycine + tRNA(Gly) <=> AMP + Diphosphate + Glycyl-tRNA(Gly) (R03654, EC 6.1.1.14). Catalysed by glycyl-tRNA synthetase alpha chain: glyQ (ACMHDP_04500); glycyl-tRNA synthetase beta chain: glyS (ACMHDP_04495).
* L-Histidine => L-Histidyl-tRNA(His). ATP + L-Histidine + tRNA(His) <=> AMP + Diphosphate + L-Histidyl-tRNA(His) (R03655, EC 6.1.1.21). Catalysed by histidyl-tRNA synthetase: hisS (ACMHDP_07460).
* L-Isoleucine => L-Isoleucyl-tRNA(Ile). ATP + L-Isoleucine + tRNA(Ile) <=> AMP + Diphosphate + L-Isoleucyl-tRNA(Ile) (R03656, EC 6.1.1.5). Catalysed by isoleucyl-tRNA synthetase: ileS (ACMHDP_13085).
* L-Leucine => L-Leucyl-tRNA. ATP + L-Leucine + tRNA(Leu) <=> AMP + Diphosphate + L-Leucyl-tRNA (R03657, EC 6.1.1.4). Catalysed by leucyl-tRNA synthetase: leuS (ACMHDP_10215).
* L-Lysine => L-Lysyl-tRNA. ATP + L-Lysine + tRNA(Lys) <=> AMP + Diphosphate + L-Lysyl-tRNA (R03658, EC 6.1.1.6). Catalysed by lysyl-tRNA synthetase, class II: lysS (ACMHDP_08655).
* L-Methionine => L-Methionyl-tRNA. ATP + L-Methionine + tRNA(Met) <=> AMP + Diphosphate + L-Methionyl-tRNA (R03659, EC 6.1.1.10). Catalysed by methionyl-tRNA synthetase: metG (ACMHDP_11510).
* L-Methionyl-tRNA + 10-Formyltetrahydrofolate <=> Tetrahydrofolate + N-Formylmethionyl-tRNA (R03940, EC 2.1.2.9). Catalysed by methionyl-tRNA formyltransferase: fmt (ACMHDP_09030).
* L-Phenylalanine => L-Phenylalanyl-tRNA(Phe). ATP + L-Phenylalanine + tRNA(Phe) <=> AMP + Diphosphate + L-Phenylalanyl-tRNA(Phe) (R03660, EC 6.1.1.20). Catalysed by phenylalanyl-tRNA synthetase alpha chain: pheS (ACMHDP_01545); phenylalanyl-tRNA synthetase beta chain: pheT (ACMHDP_01550).
* L-Proline => L-Prolyl-tRNA(Pro). ATP + L-Proline + tRNA(Pro) <=> AMP + Diphosphate + L-Prolyl-tRNA(Pro) (R03661, EC 6.1.1.15). Catalysed by prolyl-tRNA synthetase: ACMHDP_00730.
* L-Serine => L-Seryl-tRNA(Ser). ATP + L-Serine + tRNA(Ser) <=> AMP + Diphosphate + L-Seryl-tRNA(Ser) (R03662, EC 6.1.1.11). Catalysed by seryl-tRNA synthetase: serS (ACMHDP_09595).
* L-Threonine => L-Threonyl-tRNA(Thr). ATP + L-Threonine + tRNA(Thr) <=> AMP + Diphosphate + L-Threonyl-tRNA(Thr) (R03663, EC 6.1.1.3). Catalysed by threonyl-tRNA synthetase: thrS (ACMHDP_01260).
* L-Tryptophan => L-Tryptophanyl-tRNA(Trp). ATP + L-Tryptophan + tRNA(Trp) <=> AMP + Diphosphate + L-Tryptophanyl-tRNA(Trp) (R03664, EC 6.1.1.2). Catalysed by tryptophanyl-tRNA synthetase: trpS (ACMHDP_01580).
* L-Aspartate => L-Aspartyl-tRNA(Asp). tRNA(Asp) + L-Aspartate + ATP <=> L-Aspartyl-tRNA(Asp) + Diphosphate + AMP (R05577, EC 6.1.1.12). Catalysed by aspartyl-tRNA synthetase: aspS (ACMHDP_07455).
* L-Glutamate => L-Glutamyl-tRNA(Glu). tRNA(Glu) + L-Glutamate + ATP <=> L-Glutamyl-tRNA(Glu) + Diphosphate + AMP (R05578, EC 6.1.1.24). Catalysed by nondiscriminating glutamyl-tRNA synthetase: gltX.
* L-Serine => L-Seryl-tRNA(Sec). ATP + L-Serine + tRNA(Sec) <=> AMP + Diphosphate + L-Seryl-tRNA(Sec) (R08218, EC 6.1.1.11). Catalysed by seryl-tRNA synthetase: serS.

## Other genes on the map
* ACMHDP_00100: tRNA-Asp [K14221]
* ACMHDP_04865: tRNA-Gln [K14223]
* ACMHDP_00105: tRNA-Phe [K14231]
* ACMHDP_00115: tRNA-Trp [K14235]
